L-tryptophan biosynthesis in Aquitalea palustris

Class: Amino-acid biosynthesis. Proteins placed by automatic annotation (unreviewed entries).

Sub-pathway: L-tryptophan from chorismate
Step 1 of 5: anthranilate synthase (EC 4.1.3.27). Genes: trpE (EAY64_04585, A0A454JLH6)
  chorismate + L-glutamine = anthranilate + pyruvate + L-glutamate + H(+) [RHEA:21732]
Step 2 of 5: anthranilate phosphoribosyltransferase (EC 2.4.2.18). Genes: trpD (EAY64_02830, A0A454JMS9)
  N-(5-phospho-beta-D-ribosyl)anthranilate + diphosphate = 5-phospho-alpha-D-ribose 1-diphosphate + anthranilate [RHEA:11768]
Step 3 of 5: phosphoribosylanthranilate isomerase (EC 5.3.1.24). Genes: trpF (EAY64_12445, A0A454JH45)
  N-(5-phospho-beta-D-ribosyl)anthranilate = 1-(2-carboxyphenylamino)-1-deoxy-D-ribulose 5-phosphate [RHEA:21540]
Step 4 of 5: indole-3-glycerol-phosphate synthase (EC 4.1.1.48). Genes: trpC (EAY64_19310, A0A454JDC1)
  1-(2-carboxyphenylamino)-1-deoxy-D-ribulose 5-phosphate + H(+) = (1S,2R)-1-C-(indol-3-yl)glycerol 3-phosphate + CO2 + H2O [RHEA:23476]
Step 5 of 5: tryptophan synthase (EC 4.2.1.20). Genes: trpB (EAY64_12450, A0A454JH46), trpA (EAY64_12455, A0A454JHB2)
  (1S,2R)-1-C-(indol-3-yl)glycerol 3-phosphate + L-serine = D-glyceraldehyde 3-phosphate + L-tryptophan + H2O [RHEA:10532]
